Organism: Allobosea psychrotolerans. Proteins placed by automatic annotation (unreviewed entries).

Sub-pathway: UDP-N-acetyl-alpha-D-glucosamine from N-acetyl-alpha-D-glucosamine 1-phosphate
Step 1 of 1: UDP-N-acetylglucosamine diphosphorylase (EC 2.7.7.23); glucosamine-1-phosphate N-acetyltransferase (EC 2.3.1.157). Genes: glmU (CYD53_102222, A0A2S4MKR2)
  N-acetyl-alpha-D-glucosamine 1-phosphate + UTP + H(+) = UDP-N-acetyl-alpha-D-glucosamine + diphosphate [RHEA:13509]
  alpha-D-glucosamine 1-phosphate + acetyl-CoA = N-acetyl-alpha-D-glucosamine 1-phosphate + CoA + H(+) [RHEA:13725]

Pathway: UDP-N-acetyl-alpha-D-glucosamine biosynthesis (nucleotide-sugar biosynthesis) in Allobosea psychrotolerans.
